EMBL GEMs Gordonia hirsuta DSM 44140 NBRC 16056: Fatty acid activation
Organism: Gordonia hirsuta DSM 44140 NBRC 16056
3 reactions and 6 genes.
The model file names no subsystems; reactions are grouped by the subsystem or pathway that their identifiers have in BiGG, VMH, KEGG or MetaCyc, so a group may be only a fragment of its pathway.

1. Fatty acid  CoA ligase  hexadecanoate (FACOAL160), EC 6.2.1.3
   ATP + Coenzyme A + Hexadecanoate (n-C16:0) -> AMP + Palmitoyl-CoA (n-C16:0CoA) + Diphosphate  (cytosol)
   Genes: WP_005935008.1 or WP_005937458.1 or WP_005938223.1 or WP_005939665.1 or WP_005940189.1

2. Fatty acid  CoA ligase  hexadecenoate (FACOAL161)
   ATP + Coenzyme A + Hexadecenoate (n-C16:1) -> AMP + Hexadecenoyl-CoA (n-C16:1CoA) + Diphosphate  (cytosol)
   Genes: WP_005937458.1 or WP_005938223.1 or WP_005939665.1

3. Fatty acid  CoA ligase  octadecenoate (FACOAL181)
   ATP + Coenzyme A + Octadecenoate (n-C18:1) -> AMP + Octadecenoyl-CoA (n-C18:1CoA) + Diphosphate  (cytosol)
   Genes: WP_005937458.1 or WP_005938223.1 or WP_005939665.1 or WP_051139498.1